Lipoprotein biosynthesis (signal peptide cleavage) in Paenibacillus sacheonensis

Class: Protein modification. Proteins placed by automatic annotation (unreviewed entries).

Other members. Genes: lspA (GT003_24700, A0A7X4YTG3), lspA (GT003_32030, A0A7X4YW17)
